Organism: Spirodela polyrhiza
Source: MapMan bin assignment (PLAZA 5.0)

Genes assigned to this bin (1):
- Spipo6G0033300

MapMan bin: Lipid metabolism > lipid degradation > glycerol metabolism > NAD-dependent glycerol-3-phosphate dehydrogenase
Identifier: 5.7.4.3
Parent bin: Lipid metabolism > lipid degradation > glycerol metabolism
